MapMan bin: Amino acid metabolism > biosynthesis > pyruvate family > alanine
Species: Davidia involucrata
Database: MapMan bin assignment (PLAZA 5.0)
Identifier: 4.1.3.1
Parent bin: Amino acid metabolism > biosynthesis > pyruvate family
Child terms with annotated genes: Amino acid metabolism > biosynthesis > pyruvate family > alanine > alanine aminotransferase (2)

Amino acid metabolism > biosynthesis > pyruvate family > alanine > alanine aminotransferase (2):
Dinv20384, Dinv37818
